Clusters of the STRING functional association network
Organism: Coffea canephora

Mixed, incl. Microspherule protein 1, and Glycosyl transferase family 41: A0A068U0T0, A0A068U233, A0A068UAM2, A0A068UFV1, A0A068UQ25, A0A068URN9, A0A068UV23, A0A068UZ46, A0A068UZG4, A0A068VNV1
Microspherule protein 1, and Regulation of chromosome condensation: A0A068U0T0, A0A068U233, A0A068UAM2, A0A068UFV1, A0A068UV23
EF-Hand 1, calcium-binding site, and NAD(P)H oxidase H2O2-forming activity: A0A068TQI8, A0A068TQM7, A0A068TRA7, A0A068TRR7, A0A068TSP0, A0A068TT48, A0A068TV69, A0A068TWW0, A0A068TXM9, A0A068TYB6, A0A068U144, A0A068U1E0, A0A068U1F6, A0A068U3A2, A0A068U3S2, A0A068U5V1, A0A068U634, A0A068U7B4, A0A068U8L4, A0A068UB89, A0A068UC52, A0A068UE37, A0A068UG07, A0A068UG76, A0A068UI64, A0A068UI93, A0A068UJT2, A0A068UK93, A0A068UKF9, A0A068UQL6, A0A068USG0, A0A068UU82, A0A068UUI7, A0A068UV65, A0A068V1N8, A0A068V2U5, A0A068V3V9, A0A068V610, A0A068V6S4, A0A068VBD3, A0A068VDF2, A0A068VDV6, A0A068VEC4, A0A068VI31, A0A068VI97, A0A068VJ94
Mixed, incl. Meprin and TRAF homology, and BTB/POZ domain-containing protein AtSIBP1-like: A0A068TM65, A0A068TR70, A0A068TV74, A0A068TYT6, A0A068U4V8, A0A068UGC6, A0A068UHM2, A0A068UJ31, A0A068UN79, A0A068UQ24, A0A068UR51, A0A068URD0, A0A068V049, A0A068V215, A0A068V397, A0A068V3Q5, A0A068V516, A0A068VF70, A0A068VJP8, A0A068VMS9, A0A068VN20, A0A068VND9
Mixed, incl. BTB/POZ domain-containing protein AtSIBP1-like, and Meprin and TRAF homology: A0A068TR70, A0A068TV74, A0A068UHM2, A0A068UJ31, A0A068UQ24, A0A068UR51, A0A068URD0, A0A068V049, A0A068V215, A0A068V397, A0A068V3Q5, A0A068V516, A0A068VJP8, A0A068VMS9, A0A068VN20, A0A068VND9
EF-Hand 1, calcium-binding site, and NAD(P)H oxidase H2O2-forming activity: A0A068TQI8, A0A068TQM7, A0A068TRA7, A0A068TRR7, A0A068TSP0, A0A068TT48, A0A068TWW0, A0A068TYB6, A0A068U144, A0A068U1E0, A0A068U1F6, A0A068U3A2, A0A068U3S2, A0A068U5V1, A0A068U634, A0A068U7B4, A0A068U8L4, A0A068UB89, A0A068UC52, A0A068UE37, A0A068UG07, A0A068UG76, A0A068UI64, A0A068UI93, A0A068UJT2, A0A068UK93, A0A068UKF9, A0A068UQL6, A0A068USG0, A0A068UU82, A0A068UUI7, A0A068UV65, A0A068V1N8, A0A068V2U5, A0A068V3V9, A0A068V610, A0A068VBD3, A0A068VDF2, A0A068VI31, A0A068VI97
EF-Hand 1, calcium-binding site, and NAD(P)H oxidase H2O2-forming activity: A0A068TQI8, A0A068TQM7, A0A068TRA7, A0A068TRR7, A0A068TSP0, A0A068TT48, A0A068TWW0, A0A068TYB6, A0A068U144, A0A068U3A2, A0A068U3S2, A0A068U5V1, A0A068U634, A0A068U7B4, A0A068U8L4, A0A068UC52, A0A068UE37, A0A068UG76, A0A068UI64, A0A068UI93, A0A068UK93, A0A068UKF9, A0A068UQL6, A0A068UU82, A0A068UUI7, A0A068UV65, A0A068V1N8, A0A068V2U5, A0A068V3V9, A0A068V610, A0A068VBD3, A0A068VDF2, A0A068VI31, A0A068VI97
Mixed, incl. BPM, C-terminal, and IMP dehydrogenase / GMP reductase domain: A0A068TM65, A0A068TYT6, A0A068U4V8, A0A068UGC6, A0A068UN79, A0A068VF70
NAD(P)H oxidase H2O2-forming activity, and Calcium-dependent protein kinase activity: A0A068TQI8, A0A068TRA7, A0A068TRR7, A0A068TT48, A0A068TYB6, A0A068U144, A0A068U3A2, A0A068U3S2, A0A068U634, A0A068U7B4, A0A068U8L4, A0A068UC52, A0A068UE37, A0A068UG76, A0A068UI64, A0A068UI93, A0A068UK93, A0A068UKF9, A0A068UQL6, A0A068UU82, A0A068UUI7, A0A068V1N8, A0A068V2U5, A0A068V3V9, A0A068VDF2, A0A068VI31, A0A068VI97
RNA Polymerase II Promoter Escape: A0A068TN58, A0A068TP87, A0A068TPV6, A0A068TQ74, A0A068TQG3, A0A068TR11, A0A068TR94, A0A068TSE5, A0A068TUW2, A0A068TYD0, A0A068TYX2, A0A068U0J8, A0A068U1E1, A0A068U3I5, A0A068U4Y2, A0A068U7F4, A0A068U7H9, A0A068U8A8, A0A068U978, A0A068UAZ5, A0A068UFZ5, A0A068UGL7, A0A068UHJ5, A0A068UIK0, A0A068ULC5, A0A068UMM1, A0A068UMV8, A0A068UMW9, A0A068UMX0, A0A068UN81, A0A068UQ70, A0A068USM3, A0A068UT50, A0A068UU26, A0A068UUC3, A0A068UUE9, A0A068UVU0, A0A068UXT4, A0A068UZE3, A0A068V014, A0A068V0F5, A0A068V401, A0A068V6H1, A0A068V9K0, A0A068VAB9, A0A068VAU2, A0A068VD01, A0A068VDP0, A0A068VDR4, A0A068VES6, A0A068VFV7, A0A068VH63, A0A068VJA2, A0A068VJC3, A0A068VJT4, A0A068VK18
RNA Polymerase II Promoter Escape: A0A068TPV6, A0A068TQ74, A0A068TQG3, A0A068TR11, A0A068TSE5, A0A068TUW2, A0A068TYD0, A0A068U0J8, A0A068U4Y2, A0A068U7H9, A0A068U8A8, A0A068U978, A0A068UFZ5, A0A068UIK0, A0A068ULC5, A0A068UMM1, A0A068UMV8, A0A068UMW9, A0A068UMX0, A0A068UN81, A0A068UQ70, A0A068UU26, A0A068UUC3, A0A068UUE9, A0A068UVU0, A0A068UXT4, A0A068V014, A0A068V0F5, A0A068V6H1, A0A068VDP0, A0A068VDR4, A0A068VES6, A0A068VH63, A0A068VJC3
RNA Polymerase II Promoter Escape: A0A068TQ74, A0A068TQG3, A0A068TR11, A0A068TUW2, A0A068TYD0, A0A068U0J8, A0A068U4Y2, A0A068U7H9, A0A068U8A8, A0A068U978, A0A068UFZ5, A0A068UIK0, A0A068ULC5, A0A068UMM1, A0A068UMX0, A0A068UN81, A0A068UQ70, A0A068UU26, A0A068UUC3, A0A068UVU0, A0A068UXT4, A0A068V014, A0A068V0F5, A0A068V6H1, A0A068VDP0, A0A068VDR4, A0A068VES6, A0A068VH63, A0A068VJC3
Transcription factor TFIIH holo complex, and RNA Polymerase II Promoter Escape: A0A068TQ74, A0A068TQG3, A0A068TR11, A0A068TYD0, A0A068U0J8, A0A068U4Y2, A0A068U7H9, A0A068U8A8, A0A068U978, A0A068UFZ5, A0A068UIK0, A0A068ULC5, A0A068UMX0, A0A068UN81, A0A068UUC3, A0A068UVU0, A0A068UXT4, A0A068V0F5, A0A068V6H1, A0A068VDP0, A0A068VDR4, A0A068VJC3
Transcription factor TFIIH holo complex, and Transcription factor TFIIA complex: A0A068TQ74, A0A068TR11, A0A068TYD0, A0A068U0J8, A0A068U4Y2, A0A068U7H9, A0A068UIK0, A0A068ULC5, A0A068UMX0, A0A068UN81, A0A068UUC3, A0A068UVU0, A0A068UXT4, A0A068V6H1, A0A068VDR4, A0A068VJC3
Transcription factor TFIIH holo complex, and Transcription factor TFIIA complex: A0A068TR11, A0A068TYD0, A0A068U4Y2, A0A068U7H9, A0A068ULC5, A0A068UMX0, A0A068UVU0, A0A068UXT4, A0A068V6H1, A0A068VDR4, A0A068VJC3
Transcription factor TFIIH holo complex: A0A068TR11, A0A068UMX0, A0A068UVU0, A0A068UXT4, A0A068V6H1, A0A068VDR4
NAD(P)H oxidase H2O2-forming activity, and Calcium-dependent protein kinase activity: A0A068TQI8, A0A068TRA7, A0A068TRR7, A0A068TT48, A0A068TYB6, A0A068U144, A0A068U3A2, A0A068U3S2, A0A068U634, A0A068U7B4, A0A068U8L4, A0A068UC52, A0A068UI64, A0A068UU82, A0A068UUI7, A0A068V1N8, A0A068V2U5, A0A068V3V9, A0A068VDF2, A0A068VI31, A0A068VI97
NAD(P)H oxidase H2O2-forming activity, and Calcium-dependent protein kinase activity: A0A068U144, A0A068U3A2, A0A068U634, A0A068UC52, A0A068UUI7, A0A068V1N8, A0A068V2U5, A0A068V3V9
Mixed, incl. Transcription factor E, and TFIIF, beta subunit HTH domain: A0A068TUW2, A0A068UMM1, A0A068UU26, A0A068V014, A0A068VES6
Transcription factor TFIID complex: A0A068TN58, A0A068TP87, A0A068TR94, A0A068TYX2, A0A068U1E1, A0A068U3I5, A0A068U7F4, A0A068UAZ5, A0A068UGL7, A0A068UHJ5, A0A068USM3, A0A068UT50, A0A068UZE3, A0A068V401, A0A068V9K0, A0A068VAB9, A0A068VAU2, A0A068VD01, A0A068VFV7, A0A068VJA2, A0A068VJT4, A0A068VK18
Transcription factor TFIID complex: A0A068TN58, A0A068TR94, A0A068TYX2, A0A068U1E1, A0A068U3I5, A0A068U7F4, A0A068UAZ5, A0A068UGL7, A0A068USM3, A0A068UT50, A0A068UZE3, A0A068V401, A0A068V9K0, A0A068VAB9, A0A068VFV7, A0A068VJT4, A0A068VK18
Transcription factor TFIID complex: A0A068TN58, A0A068TR94, A0A068TYX2, A0A068U3I5, A0A068U7F4, A0A068UAZ5, A0A068UGL7, A0A068UZE3, A0A068V401, A0A068VFV7, A0A068VJT4, A0A068VK18
Transcription factor TFIID complex: A0A068TN58, A0A068TR94, A0A068TYX2, A0A068U3I5, A0A068U7F4, A0A068UAZ5, A0A068VJT4
RNA Polymerase II Transcription Elongation, and RNA polymerase Rpb1, clamp domain superfamily: A0A068TM26, A0A068TMB2, A0A068TMR7, A0A068TNB3, A0A068TNR1, A0A068TSR8, A0A068TTB6, A0A068TTW2, A0A068TUC5, A0A068TUE7, A0A068TV16, A0A068TW46, A0A068TWS1, A0A068TZY7, A0A068U110, A0A068U143, A0A068U3G7, A0A068U4K4, A0A068U552, A0A068U5U8, A0A068U7N5, A0A068UA92, A0A068UCP0, A0A068UDY8, A0A068UE88, A0A068UM26, A0A068UN44, A0A068UNB9, A0A068UNW5, A0A068UPL4, A0A068UQE0, A0A068UUR3, A0A068UUX5, A0A068UVS9, A0A068UX60, A0A068UYY8, A0A068V1X1, A0A068V2D8, A0A068V374, A0A068V380, A0A068V3K4, A0A068V3K9, A0A068V6E4, A0A068V7Q3, A0A068V8S5, A0A068VD51, A0A068VEH2, A0A068VF56, A0A068VGC9, A0A068VR14
RNA Polymerase II Transcription Elongation, and RNA polymerase Rpb1, clamp domain superfamily: A0A068TM26, A0A068TMR7, A0A068TNB3, A0A068TNR1, A0A068TSR8, A0A068TTB6, A0A068TTW2, A0A068TUC5, A0A068TUE7, A0A068TV16, A0A068TW46, A0A068TWS1, A0A068TZY7, A0A068U110, A0A068U143, A0A068U3G7, A0A068U4K4, A0A068U7N5, A0A068UA92, A0A068UCP0, A0A068UDY8, A0A068UM26, A0A068UN44, A0A068UNB9, A0A068UNW5, A0A068UPL4, A0A068UQE0, A0A068UUR3, A0A068UVS9, A0A068UX60, A0A068UYY8, A0A068V1X1, A0A068V2D8, A0A068V374, A0A068V380, A0A068V3K4, A0A068V3K9, A0A068V6E4, A0A068V7Q3, A0A068V8S5, A0A068VEH2, A0A068VF56, A0A068VGC9, A0A068VR14
RNA Polymerase II Transcription Elongation, and FACT complex subunit SSRP1/POB3: A0A068TM26, A0A068TMR7, A0A068TNB3, A0A068TNR1, A0A068TSR8, A0A068TTB6, A0A068TTW2, A0A068TUC5, A0A068TUE7, A0A068TV16, A0A068TWS1, A0A068U110, A0A068U143, A0A068U3G7, A0A068U4K4, A0A068U7N5, A0A068UA92, A0A068UCP0, A0A068UDY8, A0A068UM26, A0A068UN44, A0A068UNB9, A0A068UNW5, A0A068UQE0, A0A068UUR3, A0A068UVS9, A0A068UX60, A0A068V1X1, A0A068V2D8, A0A068V374, A0A068V380, A0A068V3K4, A0A068V3K9, A0A068V6E4, A0A068V7Q3, A0A068V8S5, A0A068VF56, A0A068VR14
Transcription elongation factor complex, and RNA polymerase II, core complex: A0A068TM26, A0A068TMR7, A0A068TNB3, A0A068TNR1, A0A068TSR8, A0A068TTB6, A0A068TTW2, A0A068TUE7, A0A068TV16, A0A068TWS1, A0A068U110, A0A068U143, A0A068U3G7, A0A068U4K4, A0A068U7N5, A0A068UCP0, A0A068UM26, A0A068UN44, A0A068UNB9, A0A068UNW5, A0A068UQE0, A0A068UUR3, A0A068UVS9, A0A068UX60, A0A068V1X1, A0A068V374, A0A068V3K4, A0A068V3K9, A0A068V6E4, A0A068V7Q3, A0A068V8S5, A0A068VF56, A0A068VR14
RNA Polymerase II Transcription Elongation: A0A068TMR7, A0A068TNB3, A0A068TNR1, A0A068TSR8, A0A068TTB6, A0A068TTW2, A0A068TUE7, A0A068TWS1, A0A068U110, A0A068U143, A0A068U3G7, A0A068U4K4, A0A068UM26, A0A068UN44, A0A068UNB9, A0A068UNW5, A0A068UQE0, A0A068UVS9, A0A068UX60, A0A068V1X1, A0A068V374, A0A068V3K4, A0A068V3K9, A0A068V6E4, A0A068V7Q3, A0A068V8S5, A0A068VF56, A0A068VR14
RNA polymerase II, core complex, and RNA polymerase, Rpb5, N-terminal: A0A068TMR7, A0A068TNB3, A0A068TTB6, A0A068TTW2, A0A068U4K4, A0A068UM26, A0A068UN44, A0A068UNB9, A0A068UNW5, A0A068UQE0, A0A068UX60, A0A068V1X1, A0A068V374, A0A068V8S5, A0A068VF56
RNA polymerase II, core complex, and RNA polymerase, Rpb5, N-terminal: A0A068TMR7, A0A068TTB6, A0A068TTW2, A0A068U4K4, A0A068UM26, A0A068UNB9, A0A068UNW5, A0A068UX60, A0A068V1X1, A0A068V8S5
RNA polymerase, RBP11-like subunit, and RNA polymerase Rpb4/RPC9, core: A0A068TMR7, A0A068TTW2, A0A068U4K4, A0A068UX60, A0A068V8S5
Transcription elongation factor complex: A0A068TNR1, A0A068TSR8, A0A068TUE7, A0A068U110, A0A068U143, A0A068U3G7, A0A068UVS9, A0A068V3K4, A0A068V3K9, A0A068V6E4, A0A068V7Q3, A0A068VR14
Cdc73/Paf1 complex: A0A068TNR1, A0A068TSR8, A0A068TUE7, A0A068U3G7, A0A068V7Q3
RNA Polymerase III Transcription, and RNA Polymerase I Transcription Initiation: A0A068TLD7, A0A068TNG8, A0A068TRP1, A0A068TS30, A0A068TTD5, A0A068TW04, A0A068TWS4, A0A068TZJ7, A0A068U0E0, A0A068U3S6, A0A068U461, A0A068U594, A0A068U7T8, A0A068U7U1, A0A068U8G0, A0A068U9I7, A0A068UA47, A0A068UAP0, A0A068UCN4, A0A068UCW6, A0A068UEL5, A0A068UF90, A0A068UFN7, A0A068UG78, A0A068UGT0, A0A068UJY6, A0A068UMN2, A0A068UMT9, A0A068UMW4, A0A068UP97, A0A068UPE2, A0A068UPK5, A0A068UVN0, A0A068UZJ9, A0A068V2K2, A0A068V838, A0A068VA50, A0A068VC69, A0A068VE78, A0A068VEV1, A0A068VFP5, A0A068VFX1, A0A068VHG3, A0A068VHI4, A0A068VJY9, A0A068VM56, A0A068VMT8
RNA polymerase III complex, and RNA Polymerase I Transcription Initiation: A0A068TLD7, A0A068TNG8, A0A068TRP1, A0A068TS30, A0A068TTD5, A0A068TW04, A0A068TZJ7, A0A068U0E0, A0A068U3S6, A0A068U461, A0A068U594, A0A068U7T8, A0A068U7U1, A0A068U8G0, A0A068U9I7, A0A068UA47, A0A068UAP0, A0A068UCN4, A0A068UCW6, A0A068UEL5, A0A068UF90, A0A068UFN7, A0A068UG78, A0A068UGT0, A0A068UJY6, A0A068UMN2, A0A068UMW4, A0A068UP97, A0A068UPE2, A0A068UVN0, A0A068UZJ9, A0A068V2K2, A0A068V838, A0A068VA50, A0A068VC69, A0A068VEV1, A0A068VFP5, A0A068VFX1, A0A068VHG3, A0A068VHI4, A0A068VM56
RNA polymerase III complex, and RNA Polymerase I Transcription Initiation: A0A068TNG8, A0A068TRP1, A0A068TS30, A0A068TTD5, A0A068TW04, A0A068TZJ7, A0A068U0E0, A0A068U3S6, A0A068U461, A0A068U594, A0A068U7T8, A0A068U8G0, A0A068U9I7, A0A068UA47, A0A068UAP0, A0A068UCN4, A0A068UCW6, A0A068UEL5, A0A068UF90, A0A068UFN7, A0A068UG78, A0A068UGT0, A0A068UJY6, A0A068UMW4, A0A068UP97, A0A068UPE2, A0A068UVN0, A0A068UZJ9, A0A068V2K2, A0A068V838, A0A068VC69, A0A068VEV1, A0A068VFP5, A0A068VHG3
RNA polymerase I complex, and DNA-directed RNA polymerase subunit/transcription factor S: A0A068TNG8, A0A068TZJ7, A0A068U0E0, A0A068U7T8, A0A068UAP0, A0A068UCN4, A0A068UEL5, A0A068UFN7, A0A068UG78, A0A068UGT0, A0A068UJY6, A0A068UP97, A0A068UPE2, A0A068UVN0, A0A068UZJ9, A0A068V838
RNA polymerase I complex: A0A068TNG8, A0A068U0E0, A0A068U7T8, A0A068UAP0, A0A068UFN7, A0A068UGT0, A0A068UJY6, A0A068UP97, A0A068UPE2, A0A068UZJ9, A0A068V838
RNA polymerase I complex: A0A068TNG8, A0A068U7T8, A0A068UFN7, A0A068UGT0, A0A068UZJ9, A0A068V838
RNA polymerase III complex: A0A068TRP1, A0A068TS30, A0A068TTD5, A0A068TW04, A0A068U3S6, A0A068U594, A0A068U8G0, A0A068U9I7, A0A068UA47, A0A068UCW6, A0A068UF90, A0A068UMW4, A0A068VC69, A0A068VEV1, A0A068VHG3
